beta-Alanine metabolism - Penicillium oxalicum
KEGG pathway pou00410
Organism: Penicillium oxalicum (Eukaryotes > Fungi > Ascomycetes > Eurotiomycetes)
Genes are placed on KEGG's reference pathway by orthology. The organism may not use every step.
Class: Metabolism > Metabolism of other amino acids

Malonate semialdehyde pathway, propanoyl-CoA => acetyl-CoA (module M00013, complete in this genome)
(1) Propanoyl-CoA <=> Propenoyl-CoA. Propanoyl-CoA + Oxygen <=> Propenoyl-CoA + Hydrogen peroxide (R12356, EC 1.3.3.6). Catalysed by acyl-CoA oxidase: POX_e06199, POX_b02841.
(2) Propenoyl-CoA <=> 3-Hydroxypropionyl-CoA. 3-Hydroxypropionyl-CoA <=> Propenoyl-CoA + H2O (R03045, EC 4.2.1.17, 4.2.1.-). Catalysed by enoyl-CoA hydratase: POX_f08037; multifunctional beta-oxidation protein: POX_b02274.
(3) 3-Hydroxypropionyl-CoA <=> 3-Hydroxypropanoate. 3-Hydroxypropanoate + CoA <=> 3-Hydroxypropionyl-CoA + H2O (R03158, EC 3.1.2.4). Catalysed by 3-hydroxyisobutyryl-CoA hydrolase: POX_d05404.
(4) 3-Hydroxypropanoate <=> 3-Oxopropanoate. 3-Hydroxypropanoate + NAD+ <=> 3-Oxopropanoate + NADH + H+ (R01608, EC 1.1.1.59). Catalysed by 3-hydroxyisobutyrate/3-hydroxypropionate dehydrogenase: POX_d04818.
(5) 3-Oxopropanoate => Acetyl-CoA. 3-Oxopropanoate + CoA + NAD+ <=> Acetyl-CoA + CO2 + NADH + H+ (R00705, EC 1.2.1.18, 1.2.1.27). Catalysed by malonate-semialdehyde dehydrogenase (acetylating) / methylmalonate-semialdehyde dehydrogenase: POX_a01336. Alternatively: 3-Oxopropanoate + CoA + NADP+ <=> Acetyl-CoA + CO2 + NADPH + H+ (R00706, EC 1.2.1.18). Catalysed by malonate-semialdehyde dehydrogenase (acetylating) / methylmalonate-semialdehyde dehydrogenase: POX_a01336.

Further reactions
beta-Alanine <=> 3-Oxopropanoate. beta-Alanine + 2-Oxoglutarate <=> 3-Oxopropanoate + L-Glutamate (R00908, EC 2.6.1.19). Catalysed by 4-aminobutyrate aminotransferase / (S)-3-amino-2-methylpropionate transaminase: POX_a00691.
beta-Alanine => Pantothenate. ATP + (R)-Pantoate + beta-Alanine <=> AMP + Diphosphate + Pantothenate (R02473, EC 6.3.2.1). Catalysed by pantoate--beta-alanine ligase: POX_d05204.
L-Aspartate => beta-Alanine. L-Aspartate <=> beta-Alanine + CO2 (R00489, EC 4.1.1.15). Catalysed by glutamate decarboxylase: POX_a01856, POX_b03041, POX_c04716.
Spermine => Spermidine + 3-Aminopropanal. Spermine + Oxygen + H2O <=> Spermidine + 3-Aminopropanal + Hydrogen peroxide (R09076, EC 1.5.3.16). Catalysed by polyamine oxidase: POX_f07620.
3-Aminopropanal => beta-Alanine. 3-Aminopropanal + NAD+ + H2O <=> beta-Alanine + NADH + H+ (R00904, EC 1.2.1.3). Catalysed by aldehyde dehydrogenase (NAD+): POX_g08854, POX_f08029, POX_b02399, POX_d04855.
Spermidine => 1,3-Diaminopropane + 4-Aminobutyraldehyde. Spermidine + Oxygen + H2O <=> 1,3-Diaminopropane + 4-Aminobutyraldehyde + Hydrogen peroxide (R01914, EC 1.5.3.14). Catalysed by polyamine oxidase: POX_f07620.
4-Aminobutyraldehyde => 4-Aminobutanoate. 4-Aminobutyraldehyde + NAD+ + H2O <=> 4-Aminobutanoate + NADH + H+ (R02549, EC 1.2.1.3). Catalysed by aldehyde dehydrogenase (NAD+): POX_g08854, POX_f08029, POX_b02399, POX_d04855.
1,3-Diaminopropane => 3-Aminopropanal. 1,3-Diaminopropane + Oxygen + H2O <=> 3-Aminopropanal + Ammonia + Hydrogen peroxide (R03139, EC 1.4.3.21). Catalysed by primary-amine oxidase: POX_g08539, POX_f08031, POX_f08379, POX_a00301, POX_c04084.

Compounds on the reference map, across all species
Acetyl-CoA; L-Aspartate; Malonyl-CoA; beta-Alanine; Propanoyl-CoA; Uracil; L-Histidine; 3-Oxopropanoate; Spermidine; 4-Aminobutanoate; Malonate; Carnosine; 5,6-Dihydrouracil; 4-Aminobutyraldehyde; Spermine; Propynoate; Pantothenate; Propenoyl-CoA; 1,3-Diaminopropane; 3-Hydroxypropanoate; N-Acetyl-beta-alanine; beta-Alanyl-N(pi)-methyl-L-histidine; beta-Alanyl-CoA; 3-Ureidopropionate; D-4'-Phosphopantothenate; Quinolinate; beta-Alanyl-L-arginine; beta-Alanyl-L-lysine; 3-Aminopropanal; 3-Hydroxypropionyl-CoA; beta-Nitropropanoate; 3-Aminopropiononitrile

Modules complete in this genome
Malonate semialdehyde pathway, propanoyl-CoA => acetyl-CoA (M00013)

Related pathways
Fatty acid biosynthesis; Pyrimidine metabolism; Alanine, aspartate and glutamate metabolism; Arginine and proline metabolism; Cyanoamino acid metabolism; Propanoate metabolism; Pantothenate and CoA biosynthesis
